Pathway: Nicotinate and nicotinamide metabolism - Salmonella bongori NCTC 12419
KEGG pathway sbg00760
Organism: Salmonella bongori NCTC 12419 (Prokaryotes > Bacteria > Enterobacteria > Salmonella)
Projected from a reference pathway through KEGG orthologs, so not all of it need apply to this organism.
Class: Metabolism > Metabolism of cofactors and vitamins

[NAD biosynthesis, aspartate => quinolinate => NAD (module M00115, complete in this genome)]
1) L-Aspartate => Iminoaspartate. L-Aspartate + Oxygen <=> Iminoaspartate + Hydrogen peroxide (R00481, EC 1.4.3.16). Catalysed by L-aspartate oxidase: nadB (SBG_2359).
2) Iminoaspartate => Quinolinate. Quinolinate + 2 H2O + Orthophosphate <=> Iminoaspartate + Glycerone phosphate (R04292, EC 2.5.1.72). Catalysed by quinolinate synthase: nadA (SBG_0647).
3) Quinolinate => Nicotinate D-ribonucleotide. Nicotinate D-ribonucleotide + Diphosphate + CO2 <=> Quinolinate + 5-Phospho-alpha-D-ribose 1-diphosphate (R03348, EC 2.4.2.19). Catalysed by nicotinate-nucleotide pyrophosphorylase (carboxylating): nadC (SBG_0136).
4) Nicotinate D-ribonucleotide <=> Deamino-NAD+. ATP + Nicotinate D-ribonucleotide <=> Diphosphate + Deamino-NAD+ (R03005, EC 2.7.7.1, 2.7.7.18). Catalysed by nicotinate-nucleotide adenylyltransferase: nadD (SBG_0552); HTH-type transcriptional regulator, transcriptional repressor of NAD biosynthesis genes: nadR (SBG_3987).
5) Deamino-NAD+ => NAD+. ATP + Deamino-NAD+ + Ammonia <=> AMP + Diphosphate + NAD+ (R00189, EC 6.3.1.5). Catalysed by NAD+ synthase: nadE (SBG_1164).

[Further reactions]
Succinate semialdehyde => Succinate. Succinate semialdehyde + NAD+ + H2O <=> Succinate + NADH + H+ (R00713, EC 1.2.1.16, 1.2.1.24). Catalysed by succinate-semialdehyde dehydrogenase / glutarate-semialdehyde dehydrogenase: gabD (SBG_2416), SBG_3935; succinate-semialdehyde dehydrogenase: SBG_1350.
Succinate semialdehyde => Succinate. Succinate semialdehyde + NADP+ + H2O <=> Succinate + NADPH + H+ (R00714, EC 1.2.1.16, 1.2.1.79). Catalysed by succinate-semialdehyde dehydrogenase / glutarate-semialdehyde dehydrogenase: gabD, SBG_3935; succinate-semialdehyde dehydrogenase: SBG_1350.
Nicotinate D-ribonucleotide <=> Nicotinate. Nicotinate D-ribonucleotide + Diphosphate + ADP + Orthophosphate <=> Nicotinate + 5-Phospho-alpha-D-ribose 1-diphosphate + ATP + H2O + H+ (R01724, EC 6.3.4.21). Catalysed by nicotinate phosphoribosyltransferase: pncB (SBG_0855).
Nicotinate D-ribonucleotide => Nicotinate D-ribonucleoside. Nicotinate D-ribonucleotide + H2O <=> Nicotinate D-ribonucleoside + Orthophosphate (R03346, EC 3.1.3.5). Catalysed by 5'-nucleotidase: nagD (SBG_0571); 5'/3'-nucleotidase: surE (SBG_2541); 5'-nucleotidase / UDP-sugar diphosphatase: ushA (SBG_0440).
Nicotinate D-ribonucleoside <=> Nicotinate. Nicotinate D-ribonucleoside + Orthophosphate <=> Nicotinate + alpha-D-Ribose 1-phosphate + H+ (R02295, EC 2.4.2.1). Catalysed by purine-nucleoside phosphorylase: pup (SBG_3981).
Deamino-NAD+ => Nicotinate D-ribonucleotide. Deamino-NAD+ + H2O <=> AMP + Nicotinate D-ribonucleotide (R03004, EC 3.6.1.22, 3.6.1.9). Catalysed by NAD+ diphosphatase: yjaD (SBG_3640); nucleoside triphosphate diphosphatase: SBG_2570.
Nicotinamide => Nicotinate. Nicotinamide + H2O <=> Nicotinate + Ammonia (R01268, EC 3.5.1.19). Catalysed by nicotinamidase/pyrazinamidase: pncA (SBG_1146).
NAD+ => Nicotinamide D-ribonucleotide. NAD+ + H2O <=> AMP + Nicotinamide D-ribonucleotide (R00103, EC 3.6.1.22, 3.6.1.9). Catalysed by NAD+ diphosphatase: yjaD; nucleoside triphosphate diphosphatase: SBG_2570.
Nicotinamide D-ribonucleotide <=> NAD+. ATP + Nicotinamide D-ribonucleotide <=> Diphosphate + NAD+ (R00137, EC 2.7.7.1, 2.7.7.18). Catalysed by nicotinate-nucleotide adenylyltransferase: nadD; HTH-type transcriptional regulator, transcriptional repressor of NAD biosynthesis genes: nadR.
NAD+ => NADP+. ATP + NAD+ <=> ADP + NADP+ (R00104, EC 2.7.1.23). Catalysed by NAD+ kinase: yfjB (SBG_2397).
NAD+ <=> NADP+. NADPH + NAD+ <=> NADP+ + NADH (R00112, EC 1.6.1.1). Catalysed by NAD(P) transhydrogenase: udhA (SBG_3616).
NAD+ => Nicotinamide. NAD+ + Histone N6-acetyl-L-lysine + H2O <=> Nicotinamide + Histone-L-lysine + O-Acetyl-ADP-ribose + H+ (R10633, EC 2.3.1.286). Catalysed by NAD-dependent protein deacetylase/lipoamidase: cobB (SBG_1059).
NAD+ => Nicotinamide. NAD+ + Protein N6-acetyl-L-lysine + H2O <=> Nicotinamide + Protein lysine + O-Acetyl-ADP-ribose + H+ (R10634, EC 2.3.1.286). Catalysed by NAD-dependent protein deacetylase/lipoamidase: cobB.
NAD+ <=> NADP+. NADPH + NAD+ + H+ <=> NADP+ + NADH + H+ (R13176, EC 7.1.1.1). Catalysed by proton-translocating NAD(P)+ transhydrogenase subunit alpha: pntA (SBG_1305); proton-translocating NAD(P)+ transhydrogenase subunit beta: pntB (SBG_1306).
Nicotinamide D-ribonucleotide => Nicotinate D-ribonucleotide. Nicotinamide D-ribonucleotide + H2O <=> Nicotinate D-ribonucleotide + Ammonia (R02322, EC 3.5.1.42). Catalysed by nicotinamide-nucleotide amidase: ygaD (SBG_2450).
Nicotinamide D-ribonucleotide => Nicotinamide-beta-riboside. Nicotinamide D-ribonucleotide + H2O <=> Nicotinamide-beta-riboside + Orthophosphate (R02323, EC 3.1.3.5). Catalysed by 5'-nucleotidase: nagD; 5'/3'-nucleotidase: surE; 5'-nucleotidase / UDP-sugar diphosphatase: ushA.
Nicotinamide-beta-riboside <=> Nicotinamide. Nicotinamide-beta-riboside + Orthophosphate <=> Nicotinamide + alpha-D-Ribose 1-phosphate (R02294, EC 2.4.2.1). Catalysed by purine-nucleoside phosphorylase: pup.
Nicotinamide-beta-riboside => Nicotinamide D-ribonucleotide. ATP + Nicotinamide-beta-riboside <=> ADP + Nicotinamide D-ribonucleotide (R02324, EC 2.7.1.22). Catalysed by HTH-type transcriptional regulator, transcriptional repressor of NAD biosynthesis genes: nadR.

[Modules complete in this genome]
NAD biosynthesis, aspartate => quinolinate => NAD (M00115)
